One subsystem of EMBL GEMs Deferrisoma camini S3R1, a genome-scale metabolic model of Deferrisoma camini S3R1: 11 reactions and 13 genes.
The model file names no subsystems; reactions are grouped by the subsystem or pathway that their identifiers have in BiGG, VMH, KEGG or MetaCyc, so a group may be only a fragment of its pathway.

- S-Adenosyl-L-homocysteine + H2O ⇌ Adenosine + L-Homocysteine in the cytosol. Adenosylhomocysteinase (EC 3.3.1.1), encoded by WP_025321877.1.
- 5-Methyltetrahydrofolate + L-Homocysteine → H+ + L-Methionine + 5,6,7,8-Tetrahydrofolate in the cytosol. Methionine synthase (EC 2.1.1.13), encoded by WP_025324018.1 or WP_025324035.1.
- ATP + H2O + L-Methionine → S-Adenosyl-L-methionine + Phosphate + Diphosphate in the cytosol. Methionine adenosyltransferase (EC 2.5.1.6), encoded by WP_025321878.1.
- Hydrogen peroxide + L-Methionine → H2O + L-Methionine Sulfoxide in the cytosol. Methionine oxidation (spontaneous), spontaneous (no gene).
- L-Methionine Sulfoxide + Reduced thioredoxin → H2O + L-Methionine + Oxidized thioredoxin in the cytosol. L-methionine-S-oxide reductase (EC 1.8.4.14), encoded by WP_084318542.1 or (WP_025322354.1 and WP_084318898.1) or (WP_084318788.1 and WP_084318898.1).
- Hydrogen peroxide + L-Methionine → H2O + L-methionine-R-sulfoxide in the cytosol. Methionine oxidation 2 (spontaneous), spontaneous (no gene).
- L-methionine-R-sulfoxide + Reduced thioredoxin → H2O + L-Methionine + Oxidized thioredoxin in the cytosol. L-methionine-R-sulfoxide reductase (EC 1.8.4.14), encoded by WP_084318542.1.
- Acetyl-CoA + L-Homoserine ⇌ CoA + O Acetyl L homoserine in the cytosol. Homoserine O trans acetylase (EC 2.3.1.31), encoded by WP_025323131.1 or WP_051463342.1.
- Hydrogen sulfide + O Acetyl L homoserine → Acetate + H+ + L-Homocysteine in the cytosol. O acetylhomoserine  thiol  lyase (EC 2.5.1.49), encoded by WP_025322037.1.
- L-Cysteine + O Acetyl L homoserine → Acetate + L-Cystathionine + H+ in the cytosol. Metb1 (EC 2.5.1.48), no gene assigned.
- L-Cystathionine + H2O → L-Homocysteine + Ammonium + Pyruvate in the cytosol. Cystathionine b-lyase (EC 4.4.1.8), encoded by WP_025322069.1 or WP_025322070.1.

Genes: WP_025321877.1, WP_025322037.1, WP_025322069.1, WP_025322070.1, WP_025323131.1, WP_051463342.1, WP_025321878.1, WP_025324018.1, WP_025324035.1, WP_084318542.1, WP_025322354.1, WP_084318898.1, WP_084318788.1

Subsystem: Methionine Metabolism